CLCA4: predicted functional interactions
Reactome functional interaction network. Organism: Homo sapiens.

CLCA4 has a predicted functional interaction (classifier score) with CLCA1 (0.92), CLCA2 (0.90).